UDP-N-acetyl-alpha-D-glucosamine biosynthesis in Halomonas cerina

Class: Nucleotide-sugar biosynthesis. Proteins placed by automatic annotation (unreviewed entries).

Sub-pathway: UDP-N-acetyl-alpha-D-glucosamine from N-acetyl-alpha-D-glucosamine 1-phosphate
Step 1 of 1: UDP-N-acetylglucosamine diphosphorylase (EC 2.7.7.23); glucosamine-1-phosphate N-acetyltransferase (EC 2.3.1.157). Genes: glmU (FHR94_001284, A0A839V2X6)
  N-acetyl-alpha-D-glucosamine 1-phosphate + UTP + H(+) = UDP-N-acetyl-alpha-D-glucosamine + diphosphate [RHEA:13509]
  alpha-D-glucosamine 1-phosphate + acetyl-CoA = N-acetyl-alpha-D-glucosamine 1-phosphate + CoA + H(+) [RHEA:13725]
